Organism: Cylindrobasidium torrendii FP15055 ss-10. Proteins placed by automatic annotation (unreviewed entries).

Member: gluconokinase (EC 2.7.1.12). Genes: CYLTODRAFT_448299 (A0A0D7BUI9)
  D-gluconate + ATP = 6-phospho-D-gluconate + ADP + H(+) [RHEA:19433]

Pathway: D-gluconate degradation (carbohydrate acid metabolism) in Cylindrobasidium torrendii FP15055 ss-10.
